Organism: Sulfuriferula nivalis. Proteins placed by automatic annotation (unreviewed entries).

Sub-pathway: glycolate from 2-phosphoglycolate
Step 1 of 1: phosphoglycolate phosphatase (EC 3.1.3.18). Genes: gph (SFSGTM_26790, A0A809RSW7)
  2-phosphoglycolate + H2O = glycolate + phosphate [RHEA:14369]

Pathway: glycolate biosynthesis (organic acid metabolism) in Sulfuriferula nivalis.
